Fatty acid beta-oxidation in Lihuaxuella thermophila

Class: Lipid metabolism. Proteins placed by automatic annotation (unreviewed entries).

Member: 3-hydroxyacyl-CoA dehydrogenase (EC 1.1.1.35). Genes: SAMN05444955_103194 (A0A1H8CB40)
  a (3S)-3-hydroxyacyl-CoA + NAD(+) = a 3-oxoacyl-CoA + NADH + H(+) [RHEA:22432]
